YL32 (AGStecher/OMM12-Resource): UDP-N-acetylmuramoyl-pentapeptide biosynthesis II (lysine-containing)
Organism: Enterocloster clostridioformis
10 reactions and 9 genes.

reaction | equation | compartment | EC | gene rule | PMID
rxn00193_c0: glutamate racemase | L-Glutamate <-> D-Glutamate | cytosol | 5.1.1.3 | QQQ98225_1 | -
rxn02008_c0: UDP-N-acetylmuramoyl-L-alanine:D-glutamate ligase(ADP-forming) | ATP + D-Glutamate + UDP-N-acetylmuramoyl-L-alanine -> Phosphate + H+ + ADP + UDP-N-acetylmuramoyl-L-alanyl-D-glutamate | cytosol | 6.3.2.9 | QQR01211_1 | -
rxn02009_c0: UDP-N-acetylmuramoyl-L-alanyl-D-glutamate:L-lysine gamma-ligase (ADP-forming) | ATP + L-Lysine + UDP-N-acetylmuramoyl-L-alanyl-D-glutamate -> Phosphate + H+ + ADP + UDP-N-acetylmuramoyl-L-alanyl-D-glutamyl-L-lysine | cytosol | 6.3.2.7 | QQR00358_1 | -
rxn03140_c0: UDP-N-acetylmuramoyl-L-alanyl-D-glutamyl-L-lysine:alanyl-D-alanine ligase (ADP-forming) | ATP + Ala-Ala + UDP-N-acetylmuramoyl-L-alanyl-D-glutamyl-L-lysine -> Phosphate + H+ + ADP + UDP-N-acetylmuramoyl-L-alanyl-D-glutamyl-L-lysyl-D-alanyl-D-alanine | cytosol | 6.3.2.10 | QQR00359_1 | -
rxn00461_c0: Phosphoenolpyruvate:UDP-N-acetyl-D-glucosamine 1-carboxyvinyl-transferase | Phosphoenolpyruvate + UDP-N-acetylglucosamine -> Phosphate + UDP-N-acetylglucosamine enolpyruvate | cytosol | 2.5.1.7 | QQR01209_1 or QQR03845_1 | -
rxn02284_c0: UDP-N-acetylmuramate:NADP+ oxidoreductase | H+ + NADH + UDP-N-acetylglucosamine enolpyruvate -> NAD + UDP-MurNAc | cytosol | 1.3.1.98, 1.1.1.158 | QQR00097_1 | -
rxn02286_c0: UDP-N-acetylmuramate:L-alanine ligase (ADP-forming) | ATP + L-Alanine + UDP-MurNAc -> Phosphate + H+ + ADP + UDP-N-acetylmuramoyl-L-alanine | cytosol | 6.3.2.8 | QQR04084_1 | -
rxn02285_c0: UDP-N-acetylmuramate:NADP+ oxidoreductase | H+ + NADPH + UDP-N-acetylglucosamine enolpyruvate -> NADP + UDP-MurNAc | cytosol | 1.3.1.98, 1.1.1.158 | QQR00097_1 | -
rxn00851_c0: D-AlanineD-Alanine ligase (ADP-forming) | ATP + 2 D-Alanine -> Phosphate + H+ + ADP + Ala-Ala | cytosol | 6.3.2.4 | QQQ98806_1 | -
rxn03164_c0: UDP-N-acetylmuramoyl-L-alanyl-D-glutamyl-meso-2,6-diaminoheptanedioate:D-alanyl-D-alanine ligase(ADP-forming) | ATP + Ala-Ala + UDP-N-acetylmuramoyl-L-alanyl-D-gamma-glutamyl-meso-2-6-diaminopimelate -> Phosphate + H+ + ADP + UDP-N-acetylmuramoyl-L-alanyl-D-glutamyl-6-carboxy-L-lysyl-D-alanyl- D-alanine | cytosol | 6.3.2.10 | QQR00359_1 | -